A KEGG organism pathway
Organism: Fusarium falciforme (Eukaryotes > Fungi > Ascomycetes > Sordariomycetes)
Genes are placed on KEGG's reference pathway by orthology. The organism may not use every step.

Genes
  NCS54_01267800: Hypothetical protein [K11462]
  NCS54_01147400: Histone acetyltransferase type
  NCS54_00660500: Hypothetical protein [K06689; EC 2.3.2.23]
  [EC:2.3.2.23]
  NCS54_00568800: E3 ubiquitin ligase complex SCF subunit [K03094]
  NCS54_01130000: Ubiquitinyl hydrolase 1 [K11838; EC 3.4.19.12]
  NCS54_00056600: Casein kinase II subunit beta [K03115]
  NCS54_00377900: Casein kinase II subunit beta [K03115]
  NCS54_01114600: Hypothetical protein [K11805]
  NCS54_00403000: Pre-rRNA-processing protein [K14827]
  NCS54_00109600: Hypothetical protein [K14963]
  NCS54_00156900: Histone deacetylase [K06067; EC 3.5.1.98]

This pathway is Polycomb repressive complex - Fusarium falciforme.
KEGG pathway ffc03083
Class: Genetic Information Processing > Chromosome
